Flumethasone Action Pathway (SMP0126233)

Organism: Homo sapiens
Category: Drug Action

Summary:
Flumethasone is a difluorinated corticosteroid used to treat contact dermatitis, atopic dermatitis, eczema, psoriasis, diaper rash, and other skin conditions. As it is a privalate salt, its anti-inflammatory action stays at the site of application. Flumethasone is a glucocorticoid receptor agonist. By binding to the glucocorticoid receptor, it influences transcription factors AP-1 and NF-kB to block the transcription of COX-2/prostaglandin G/H synthase 2 which reduces the amount of prostanoids being produced from arachidonic acid. Prostanoids such as PGI2 and thromboxane A2 influence the effects of inflammation through vasoconstriction/dilation, pain sensitivity, and platelet aggregation. Flumethasone also affects the promoter of annexin-1, an important inflammatory protein as it affects leukocytes and blocks phospholipase A2 which reduces the amount of arachidonic acid being cleaved from the phospholipid bilayer. Reducing the amount of arachidonic acid formed further decreases the concentrations of prostanoids mentioned calming inflammation. Flumethasone is administered as an auricular solution or as a topical cream or ointment.

Reactions among these elements:
1. Arachidonic acid + 2 Oxygen => Prostaglandin G2; enzyme: Prostaglandin G/H synthase 1 (PTGS1), Prostaglandin G/H synthase 2 (PTGS2)
2. Prostaglandin G2 => Prostaglandin H2 + Water; enzyme: Prostaglandin G/H synthase 1 (PTGS1), Prostaglandin G/H synthase 2 (PTGS2)
3. Prostaglandin H2 => Prostaglandin F2a; enzyme: Aldo-keto reductase family 1 member C3 (AKR1C3)
4. Prostaglandin H2 => Thromboxane A2; enzyme: Thromboxane-A synthase  (TBXAS1)
5. Prostaglandin H2 => Prostaglandin I2; enzyme: Prostacyclin synthase (PTGIS)
6. Prostaglandin H2 => Prostaglandin E2; enzyme: Prostaglandin E synthase (PTGES)
7. Prostaglandin E2 + NADPH => Prostaglandin F2a + NADP; enzyme: Carbonyl reductase [NADPH] 1 (CBR1)
8. Prostaglandin H2 => Prostaglandin D2; enzyme: Prostaglandin-H2 D-isomerase (PTGDS)
9. Prostaglandin D2 + NADPH => 11-Epi-PGF2a + NADP; enzyme: Aldo-keto reductase family 1 member C3 (AKR1C3)
10. Arachidonic acid => Prostaglandin G2; enzyme: Prostaglandin G/H synthase 1 (PTGS1), Prostaglandin G/H synthase 2 (PTGS2)
11. Arachidonic acid => Prostaglandin H2; enzyme: Prostaglandin G/H synthase 1 (PTGS1), Prostaglandin G/H synthase 2 (PTGS2)

Proteins:
Glucocorticoid receptor (NR3C1, P04150); Transcription factor AP-1 (JUN, P05412); Prostaglandin G/H synthase 2 (PTGS2, P35354); Annexin A1 (ANXA1, P04083); Cytosolic phospholipase A2 (PLA2G4A, P47712); ATP-binding cassette sub-family A member 1 (ABCA1, O95477); Prostaglandin G/H synthase 1 (PTGS1, P23219); Thromboxane-A synthase (TBXAS1, P24557); Prostacyclin synthase (PTGIS, Q16647); Prostaglandin E synthase (PTGES, O14684); Prostaglandin-H2 D-isomerase (PTGDS, P41222); Aldo-keto reductase family 1 member C3 (AKR1C3, P42330); Carbonyl reductase [NADPH] 1 (CBR1, P16152); Heat shock protein HSP 90-alpha (HSP90AA1, P07900); Heat shock 70 kDa protein 1A/1B (HSPA1A, P08107); Peptidyl-prolyl cis-trans isomerase FKBP4 (FKBP4, Q02790); Phospholipase A2 (PLA2G1B, P04054)

Genes in the diagram:
NFKB1

Compounds and other labels in the diagram:
11-Epi-PGF2a; Acceptor; Activation; Arachidonic acid; Calcium; Flumethasone Pivalate; Glutathione; Inhibition; Linoleic acid; LysoPC(18:0/0:0); NADP; NADPH; Oxygen; PC(18:0/20:4(5Z,8Z,11Z,14Z)); Promoter; Prostaglandin D2; Prostaglandin E2; Prostaglandin F2a; Prostaglandin G2; Prostaglandin H2; Prostaglandin I2; Protein; Reduced acceptor; Thromboxane A2; Water

References:
PMID 29126136, PMID 17139284, PMID 17016423, PMID 16079279, PMID 20920967, PMID 29158945, PMID 19104500, PMID 24949977, PMID 31954771, PMID 2512924, PMID 1907252, PMID 1734857, PMID 8181472, PMID 8473346, PMID 1380156, PMID 1714723, PMID 1730669, PMID 7925341, PMID 8185632, PMID 11281454